Organism: Solibacillus silvestris StLB046, genome GCF_000271325.1 (Bacilli); 8 of 12 orthologous groups of one pathway present.

- AtpA, FoF1-type ATP synthase, alpha subunit (COG0056; EC 7.1.2.2): SSIL_RS17445 (WP_008404448.1, 502 aa)
- AtpD, FoF1-type ATP synthase, beta subunit (COG0055; EC 7.1.2.2): SSIL_RS17435 (WP_008404446.1, 471 aa)
- AtpG, FoF1-type ATP synthase, gamma subunit (COG0224; EC 7.1.2.2): SSIL_RS17440 (WP_008404447.1, 285 aa)
- AtpH, FoF1-type ATP synthase, delta subunit (COG0712; EC 7.1.2.2): SSIL_RS17450 (WP_008404449.1, 178 aa)
- AtpC, FoF1-type ATP synthase, epsilon subunit (COG0355; EC 7.1.2.2): SSIL_RS17430 (WP_008404445.1, 135 aa)
- AtpB, FoF1-type ATP synthase, membrane subunit a (COG0356; EC 7.1.2.2): SSIL_RS17465 (WP_008404452.1, 241 aa)
- AtpF, FoF1-type ATP synthase, membrane subunit b or b' (COG0711; EC 7.1.2.2): SSIL_RS17455 (WP_008404450.1, 173 aa)
- AtpE, FoF1-type ATP synthase, membrane subunit c/Archaeal/vacuolar-type H+-ATPase, subunit K (COG0636; EC 7.1.2.2): SSIL_RS17460 (WP_008404451.1, 74 aa)
Not found in this genome: AtpI (COG3312), AtpZ (COG5336), Atp1 (COG5756), AtpR (COG5757)

Pathway or system: FoF1-type ATP synthase.
